FMN biosynthesis in Acidiluteibacter ferrifornacis

Class: Cofactor biosynthesis. Proteins placed by automatic annotation (unreviewed entries).

Sub-pathway: FMN from riboflavin (ATP route)
Step 1 of 1: riboflavin kinase (EC 2.7.1.26); FAD synthase (EC 2.7.7.2). Genes: GQN54_04050 (A0A6N9NHH2)
  riboflavin + ATP = FMN + ADP + H(+) [RHEA:14357]
  FMN + ATP + H(+) = FAD + diphosphate [RHEA:17237]
